AGORA2 Lactobacillus florum 2F: Peptide metabolism
Organism: Lactobacillus florum 2F
18 reactions and 1 gene.
Reactions are grouped by the subsystem they have in other AGORA2 strains.

1. Hydrolysis of L-alanyl-L-aspartate, EC 3.4.11.23
   L-alanyl-L-aspartate + H2O ⇌ L-alanine + L-aspartate  (cytoplasm)
   Genes: B807_RS04150
   MetaNetX MNXR63966

2. Hydrolysis of L-alanyl-L-glutamine, EC 3.4.11.23
   L-alanyl-L-glutamine + H2O ⇌ L-alanine + L-glutamine  (cytoplasm)
   Genes: B807_RS04150
   MetaNetX MNXR63967

3. Hydrolysis of L-alanyl-L-glutamate, EC 3.4.11.23
   L-alanyl-L-glutamate + H2O ⇌ L-alanine + L-glutamate  (cytoplasm)
   Genes: B807_RS04150
   MetaNetX MNXR46338

4. Hydrolysis of L-alanylglycine, EC 3.4.11.23
   L-alanylglycine + H2O ⇌ L-alanine + Glycine  (cytoplasm)
   Genes: B807_RS04150
   MetaNetX MNXR63968

5. Hydrolysis of L-alanyl-L-histidine, EC 3.4.11.23
   L-alanyl-L-histidine + H2O ⇌ L-alanine + L-histidine  (cytoplasm)
   Genes: B807_RS04150
   MetaNetX MNXR63969

6. Hydrolysis of L-alanyl-L-leucine, EC 3.4.11.23
   L-alanyl-L-leucine + H2O ⇌ L-alanine + L-leucine  (cytoplasm)
   Genes: B807_RS04150
   MetaNetX MNXR14387

7. Hydrolysis of L-alanyl-L-threonine, EC 3.4.11.23
   L-alanyl-L-threonine + H2O ⇌ L-alanine + L-threonine  (cytoplasm)
   Genes: B807_RS04150
   MetaNetX MNXR80879

8. Hydrolysis of L-methionyl-L-alanine, EC 3.4.11.23
   H2O + L-methionyl-L-alanine ⇌ L-alanine + L-methionine  (cytoplasm)
   Genes: B807_RS04150
   MetaNetX MNXR80876

9. Hydrolysis of Glycyl-L-methionine, EC 3.4.11.23
   Glycyl-L-methionine + H2O ⇌ Glycine + L-methionine  (cytoplasm)
   Genes: B807_RS04150
   MetaNetX MNXR63965

10. Hydrolysis of Glycyl-L-asparagine, EC 3.4.11.23
   Glycyl-L-asparagine + H2O ⇌ L-asparagine + Glycine  (cytoplasm)
   Genes: B807_RS04150
   MetaNetX MNXR63971

11. Hydrolysis of Glycyl-L-aspartate, EC 3.4.11.23
   Glycyl-L-aspartate + H2O ⇌ L-aspartate + Glycine  (cytoplasm)
   Genes: B807_RS04150
   MetaNetX MNXR63975

12. Hydrolysis of Glycyl-L-glutamine, EC 3.4.11.23
   Glycyl-L-glutamine + H2O ⇌ L-glutamine + Glycine  (cytoplasm)
   Genes: B807_RS04150
   MetaNetX MNXR63972

13. Hydrolysis of Glycyl-L-glutamate, EC 3.4.11.23
   Glycyl-L-glutamate + H2O ⇌ L-glutamate + Glycine  (cytoplasm)
   Genes: B807_RS04150
   MetaNetX MNXR63973

14. Hydrolysis of Glycylleucine, EC 3.4.11.2
   Glycylleucine + H2O ⇌ Glycine + L-leucine  (cytoplasm)
   Genes: B807_RS04150
   MetaNetX MNXR100349

15. Hydrolysis of Glycylphenylalanine, EC 3.4.11.2
   Glycylphenylalanine + H2O ⇌ Glycine + L-phenylalanine  (cytoplasm)
   Genes: B807_RS04150
   MetaNetX MNXR100357

16. Hydrolysis of Prolylglycine, EC 3.4.13.18
   Glycylproline + H2O ⇌ Glycine + L-proline  (cytoplasm)
   Genes: B807_RS04150
   MetaNetX MNXR100360

17. Hydrolysis of Glycyl-L-tyrosine, EC 3.4.11.23
   Glycyl-L-tyrosine + H2O ⇌ Glycine + L-tyrosine  (cytoplasm)
   Genes: B807_RS04150
   MetaNetX MNXR29607

18. Gly-Cys aminopeptidase
   Gly-Cys + H2O → L-cysteine + Glycine  (cytoplasm)
   Genes: B807_RS04150
   MetaNetX MNXR29604